Target: Cpt1a
Organism: Rattus norvegicus (translated from human by orthology)
Identifier: P32198
Protein name: Carnitine O-palmitoyltransferase 1, liver isoform

Regulation collected from pathway and interaction resources:
1. Signalling regulators without a cited paper, each activates Cpt1a: A0A0G2QBZ5, A0A8I6APA0, A6J320, A6JL20, A6K7B1, Cited2, Crebbp, Ep300, Med1, Ppard, Ppargc1a, Rxra, Rxrg [Wang]
2. Signalling regulators without a cited paper, each inhibits Cpt1a: A6HJ62, Jun, Ppara, Rela, Sp1, Stat5b [Wang]
3. Ppara (Peroxisome proliferator-activated receptor alpha) activates (majority of sources) or inhibits Cpt1a [ExTRI, GEREDB, KEGG, NTNU.Curated, RegNetwork, SIGNOR, TRED, TRRUST, DoRothEA confidence A; PMID 11171094, 15356291, 15489052, 16177188, 17150915, 18566121, 19710929, 20638986, 20656057, 24146969]
4. Creb1 (Cyclic AMP-responsive element-binding protein 1) induces transcription of Cpt1a [ExTRI, KEGG, NTNU.Curated, RegNetwork, TRED, DoRothEA confidence A; PMID 12107181]
5. Foxo1 (Forkhead box protein O1) induces transcription of Cpt1a [ExTRI, NTNU.Curated; PMID 22533991]
6. Ncor1 represses transcription of Cpt1a [GOA; PMID 19955185]
7. Ppard induces transcription of Cpt1a [ExTRI, NTNU.Curated; PMID 17540403]
8. Transcription factors without a cited paper, each regulates transcription of Cpt1a: Rxra [KEGG, ReMap, DoRothEA confidence B]
9. Phosphorylation at Ser741 by Csnk2a1 [PhosphoSite]
10. Phosphorylation at Ser747 by Csnk2a1 [PhosphoSite]